AGORA2 Lachnospiraceae nov ERR1022386: Exchange/demand reaction
Organism: Lachnospiraceae nov ERR1022386
128 reactions and 118 genes.
Reactions are grouped by the subsystem they have in other AGORA2 strains.

reaction | equation | compartment | EC | gene rule | PMID
Demand for ATP, Cytosolic | ATP + Water -> ADP + proton + hydrogenphosphate | cytoplasm | - | - | -
DNA replication | -> DNA replication | cytoplasm | - | (ERR1022386.contigs.RAST.CDS.3534 or ERR1022386.contigs.RAST.CDS.1286) and (ERR1022386.contigs.RAST.CDS.2974 or ERR1022386.contigs.RAST.CDS.728) and (ERR1022386.contigs.RAST.CDS.100 or ERR1022386.contigs.RAST.CDS.2584) and unknown gene and ERR1022386.contigs.RAST.CDS.2741 and ERR1022386.contigs.RAST.CDS.1281 and ERR1022386.contigs.RAST.CDS.1932 and ERR1022386.contigs.RAST.CDS.2287 and ERR1022386.contigs.RAST.CDS.3448 and unknown gene and ERR1022386.contigs.RAST.CDS.1046 and ERR1022386.contigs.RAST.CDS.2428 and unknown gene and ERR1022386.contigs.RAST.CDS.1632 and ERR1022386.contigs.RAST.CDS.1280 and ERR1022386.contigs.RAST.CDS.1357 and ERR1022386.contigs.RAST.CDS.2908 and (ERR1022386.contigs.RAST.CDS.1284 or ERR1022386.contigs.RAST.CDS.3533) and ERR1022386.contigs.RAST.CDS.1954 and ERR1022386.contigs.RAST.CDS.2271 and unknown gene and (ERR1022386.contigs.RAST.CDS.13 or ERR1022386.contigs.RAST.CDS.2 or ERR1022386.contigs.RAST.CDS.406 or ERR1022386.contigs.RAST.CDS.2547 or ERR1022386.contigs.RAST.CDS.1743) and ERR1022386.contigs.RAST.CDS.2288 | -
Protein biosynthesis | -> Protein biosynthesis | cytoplasm | - | unknown gene and ERR1022386.contigs.RAST.CDS.1419 and ERR1022386.contigs.RAST.CDS.3466 and ERR1022386.contigs.RAST.CDS.1275 and ERR1022386.contigs.RAST.CDS.2878 and ERR1022386.contigs.RAST.CDS.659 and ERR1022386.contigs.RAST.CDS.1566 and ERR1022386.contigs.RAST.CDS.648 and ERR1022386.contigs.RAST.CDS.3582 and ERR1022386.contigs.RAST.CDS.3520 and ERR1022386.contigs.RAST.CDS.298 and ERR1022386.contigs.RAST.CDS.1553 and ERR1022386.contigs.RAST.CDS.666 and ERR1022386.contigs.RAST.CDS.2966 and ERR1022386.contigs.RAST.CDS.1558 and ERR1022386.contigs.RAST.CDS.1544 and ERR1022386.contigs.RAST.CDS.1565 and (ERR1022386.contigs.RAST.CDS.1939 or ERR1022386.contigs.RAST.CDS.2339) and unknown gene and ERR1022386.contigs.RAST.CDS.1937 and ERR1022386.contigs.RAST.CDS.1555 and ERR1022386.contigs.RAST.CDS.2268 and ERR1022386.contigs.RAST.CDS.2975 and (ERR1022386.contigs.RAST.CDS.3404 or ERR1022386.contigs.RAST.CDS.2695) and ERR1022386.contigs.RAST.CDS.1557 and ERR1022386.contigs.RAST.CDS.1550 and unknown gene and ERR1022386.contigs.RAST.CDS.2809 and ERR1022386.contigs.RAST.CDS.752 and ERR1022386.contigs.RAST.CDS.781 and ERR1022386.contigs.RAST.CDS.3450 and ERR1022386.contigs.RAST.CDS.667 and ERR1022386.contigs.RAST.CDS.1549 and ERR1022386.contigs.RAST.CDS.299 and ERR1022386.contigs.RAST.CDS.1623 and (ERR1022386.contigs.RAST.CDS.2522 or ERR1022386.contigs.RAST.CDS.3425) and ERR1022386.contigs.RAST.CDS.1548 and ERR1022386.contigs.RAST.CDS.348 and ERR1022386.contigs.RAST.CDS.663 and ERR1022386.contigs.RAST.CDS.888 and ERR1022386.contigs.RAST.CDS.1556 and ERR1022386.contigs.RAST.CDS.2028 and unknown gene and ERR1022386.contigs.RAST.CDS.2293 and ERR1022386.contigs.RAST.CDS.1540 and ERR1022386.contigs.RAST.CDS.686 and ERR1022386.contigs.RAST.CDS.1539 and ERR1022386.contigs.RAST.CDS.1567 and ERR1022386.contigs.RAST.CDS.1938 and ERR1022386.contigs.RAST.CDS.2340 and ERR1022386.contigs.RAST.CDS.1552 and ERR1022386.contigs.RAST.CDS.2807 and ERR1022386.contigs.RAST.CDS.1936 and ERR1022386.contigs.RAST.CDS.2973 and ERR1022386.contigs.RAST.CDS.1541 and ERR1022386.contigs.RAST.CDS.1546 and ERR1022386.contigs.RAST.CDS.1551 and ERR1022386.contigs.RAST.CDS.2914 and ERR1022386.contigs.RAST.CDS.599 and ERR1022386.contigs.RAST.CDS.1047 and ERR1022386.contigs.RAST.CDS.1542 and ERR1022386.contigs.RAST.CDS.649 and ERR1022386.contigs.RAST.CDS.1670 and ERR1022386.contigs.RAST.CDS.1543 and ERR1022386.contigs.RAST.CDS.1569 and ERR1022386.contigs.RAST.CDS.1545 and ERR1022386.contigs.RAST.CDS.2363 and ERR1022386.contigs.RAST.CDS.2762 and ERR1022386.contigs.RAST.CDS.668 and (ERR1022386.contigs.RAST.CDS.1964 or ERR1022386.contigs.RAST.CDS.1767 or ERR1022386.contigs.RAST.CDS.1119) and ERR1022386.contigs.RAST.CDS.2521 and ERR1022386.contigs.RAST.CDS.1547 and (ERR1022386.contigs.RAST.CDS.665 or ERR1022386.contigs.RAST.CDS.664) and ERR1022386.contigs.RAST.CDS.1554 and ERR1022386.contigs.RAST.CDS.1559 and ERR1022386.contigs.RAST.CDS.687 and ERR1022386.contigs.RAST.CDS.2399 | -
RNA transcription | -> RNA transcription | cytoplasm | - | ERR1022386.contigs.RAST.CDS.1568 and (ERR1022386.contigs.RAST.CDS.405 or ERR1022386.contigs.RAST.CDS.1154 or ERR1022386.contigs.RAST.CDS.2604) and unknown gene and ERR1022386.contigs.RAST.CDS.307 and unknown genes and ERR1022386.contigs.RAST.CDS.2390 and ERR1022386.contigs.RAST.CDS.1676 and ERR1022386.contigs.RAST.CDS.2031 and (ERR1022386.contigs.RAST.CDS.1770 or ERR1022386.contigs.RAST.CDS.1933) and unknown gene and ERR1022386.contigs.RAST.CDS.1274 and ERR1022386.contigs.RAST.CDS.306 | -
Boundary reactions, cytoplasm, leaves the system: 4-Hydroxy-benzyl alcohol; 5-deoxyribose; Biotin.
Boundary reactions, cytoplasm, both ways: 4,5-dihydroxy-2,3-pentanedione; Produced biomass; Peptidoglycan polymer (n-1 subunits).
Boundary reactions, extracellular, both ways: meso-2,6-Diaminoheptanedioate; L-cysteate(1-); Acetate; Acetaldehyde; N-acetyl-D-glucosamine; Adenosylcobalamin; D-alanine; L-alanine; L-alanyl-L-aspartate; L-alanyl-L-glutamine; L-alanyl-L-glutamate; L-alanylglycine; L-alanyl-L-histidine; L-alanyl-L-leucine; L-alanyl-L-threonine; Arbutin; L-arginine; Arsenobetaine; Biotin; butanesulfonate; calcium(2+); Cob(I)alamin; Cob(II)alamin; Cadmium; L-cysteinylglycine; Chloride; Carbon dioxide; Co2+; chromate; Cu2+; 2-deoxy-D-ribose; ethanesulfonate; Ethanol; Fe2+; Fe3+; Folate; Formate; D-Fructose; Fumarate; D-Galactose; galactitol; D-Glucosamine; D-glucose; L-glutamine; L-glutamate; Glycine; Glycyl-L-asparagine; Glycyl-L-aspartate; glycine betaine; Glycerol; Gly-Cys; Glycyl-L-glutamine; Glycyl-L-glutamate; Glycylleucine; Glycyl-L-methionine; Glycylphenylalanine; Glycylproline; Glycyl-L-tyrosine; proton; Water; hexanesulfonate; Hg2+; L-histidine; Hypoxanthine; L-isoleucine; Isethionic acid; potassium; L-leucine; Maltose; Maltohexaose; maltotriose; D-Mannose; D-Methionine; L-methionine; L-methionyl-L-alanine; L-methionine-R-sulfoxide; L-Methionine Sulfoxide; magnesium; Mn2+; D-Mannitol; 3-(n-Morpholino)Propanesulfonic Acid; Menaquinone 7; methanesulfonate; Sodium; Nicotinate; Ammonium; Nitrate; O2; octadecanoate (n-C18:0); Ornithine; Lead; L-phenylalanine; Protoheme; hydrogenphosphate; (R)-Pantothenate; L-proline; Putrescine; D-ribose; Riboflavin; Salicin; D-glucitol; L-serine; Siroheme; sulfate; Spermidine; Succinate; Sucrose; sulfoacetate; Taurine; Thiamin; Thymidine; Trehalose; L-tryptophan; L-tyrosine; uracil; L-valine; aldehydo-D-xylose; Zinc.

Genes: ERR1022386.contigs.RAST.CDS.3534, ERR1022386.contigs.RAST.CDS.1286, ERR1022386.contigs.RAST.CDS.2974, ERR1022386.contigs.RAST.CDS.728, ERR1022386.contigs.RAST.CDS.100, ERR1022386.contigs.RAST.CDS.2584, ERR1022386.contigs.RAST.CDS.2741, ERR1022386.contigs.RAST.CDS.1281, ERR1022386.contigs.RAST.CDS.1932, ERR1022386.contigs.RAST.CDS.2287, ERR1022386.contigs.RAST.CDS.3448, ERR1022386.contigs.RAST.CDS.1046, ERR1022386.contigs.RAST.CDS.2428, ERR1022386.contigs.RAST.CDS.1632, ERR1022386.contigs.RAST.CDS.1280, ERR1022386.contigs.RAST.CDS.1357, ERR1022386.contigs.RAST.CDS.2908, ERR1022386.contigs.RAST.CDS.1284, ERR1022386.contigs.RAST.CDS.3533, ERR1022386.contigs.RAST.CDS.1954, ERR1022386.contigs.RAST.CDS.2271, ERR1022386.contigs.RAST.CDS.13, ERR1022386.contigs.RAST.CDS.2, ERR1022386.contigs.RAST.CDS.406, ERR1022386.contigs.RAST.CDS.2547, ERR1022386.contigs.RAST.CDS.1743, ERR1022386.contigs.RAST.CDS.2288, ERR1022386.contigs.RAST.CDS.1419, ERR1022386.contigs.RAST.CDS.3466, ERR1022386.contigs.RAST.CDS.1275, ERR1022386.contigs.RAST.CDS.2878, ERR1022386.contigs.RAST.CDS.659, ERR1022386.contigs.RAST.CDS.1566, ERR1022386.contigs.RAST.CDS.648, ERR1022386.contigs.RAST.CDS.3582, ERR1022386.contigs.RAST.CDS.3520, ERR1022386.contigs.RAST.CDS.298, ERR1022386.contigs.RAST.CDS.1553, ERR1022386.contigs.RAST.CDS.666, ERR1022386.contigs.RAST.CDS.2966, ERR1022386.contigs.RAST.CDS.1558, ERR1022386.contigs.RAST.CDS.1544, ERR1022386.contigs.RAST.CDS.1565, ERR1022386.contigs.RAST.CDS.1939, ERR1022386.contigs.RAST.CDS.2339, ERR1022386.contigs.RAST.CDS.1937, ERR1022386.contigs.RAST.CDS.1555, ERR1022386.contigs.RAST.CDS.2268, ERR1022386.contigs.RAST.CDS.2975, ERR1022386.contigs.RAST.CDS.3404, ERR1022386.contigs.RAST.CDS.2695, ERR1022386.contigs.RAST.CDS.1557, ERR1022386.contigs.RAST.CDS.1550, ERR1022386.contigs.RAST.CDS.2809, ERR1022386.contigs.RAST.CDS.752, ERR1022386.contigs.RAST.CDS.781, ERR1022386.contigs.RAST.CDS.3450, ERR1022386.contigs.RAST.CDS.667, ERR1022386.contigs.RAST.CDS.1549, ERR1022386.contigs.RAST.CDS.299, ERR1022386.contigs.RAST.CDS.1623, ERR1022386.contigs.RAST.CDS.2522, ERR1022386.contigs.RAST.CDS.3425, ERR1022386.contigs.RAST.CDS.1548, ERR1022386.contigs.RAST.CDS.348, ERR1022386.contigs.RAST.CDS.663, ERR1022386.contigs.RAST.CDS.888, ERR1022386.contigs.RAST.CDS.1556, ERR1022386.contigs.RAST.CDS.2028, ERR1022386.contigs.RAST.CDS.2293, ERR1022386.contigs.RAST.CDS.1540, ERR1022386.contigs.RAST.CDS.686, ERR1022386.contigs.RAST.CDS.1539, ERR1022386.contigs.RAST.CDS.1567, ERR1022386.contigs.RAST.CDS.1938, ERR1022386.contigs.RAST.CDS.2340, ERR1022386.contigs.RAST.CDS.1552, ERR1022386.contigs.RAST.CDS.2807, ERR1022386.contigs.RAST.CDS.1936, ERR1022386.contigs.RAST.CDS.2973, ERR1022386.contigs.RAST.CDS.1541, ERR1022386.contigs.RAST.CDS.1546, ERR1022386.contigs.RAST.CDS.1551, ERR1022386.contigs.RAST.CDS.2914, ERR1022386.contigs.RAST.CDS.599, ERR1022386.contigs.RAST.CDS.1047, ERR1022386.contigs.RAST.CDS.1542, ERR1022386.contigs.RAST.CDS.649, ERR1022386.contigs.RAST.CDS.1670, ERR1022386.contigs.RAST.CDS.1543, ERR1022386.contigs.RAST.CDS.1569, ERR1022386.contigs.RAST.CDS.1545, ERR1022386.contigs.RAST.CDS.2363, ERR1022386.contigs.RAST.CDS.2762, ERR1022386.contigs.RAST.CDS.668, ERR1022386.contigs.RAST.CDS.1964, ERR1022386.contigs.RAST.CDS.1767, ERR1022386.contigs.RAST.CDS.1119, ERR1022386.contigs.RAST.CDS.2521, ERR1022386.contigs.RAST.CDS.1547, ERR1022386.contigs.RAST.CDS.665, ERR1022386.contigs.RAST.CDS.664, ERR1022386.contigs.RAST.CDS.1554, ERR1022386.contigs.RAST.CDS.1559, ERR1022386.contigs.RAST.CDS.687, ERR1022386.contigs.RAST.CDS.2399, ERR1022386.contigs.RAST.CDS.1568, ERR1022386.contigs.RAST.CDS.405, ERR1022386.contigs.RAST.CDS.1154, ERR1022386.contigs.RAST.CDS.2604, ERR1022386.contigs.RAST.CDS.307, ERR1022386.contigs.RAST.CDS.2390, ERR1022386.contigs.RAST.CDS.1676, ERR1022386.contigs.RAST.CDS.2031, ERR1022386.contigs.RAST.CDS.1770, ERR1022386.contigs.RAST.CDS.1933, ERR1022386.contigs.RAST.CDS.1274, ERR1022386.contigs.RAST.CDS.306